L-phenylalanine degradation in Legionella bozemanae

Class: Amino-acid degradation. Proteins placed by automatic annotation (unreviewed entries).

Sub-pathway: acetoacetate and fumarate from L-phenylalanine
Step 1 of 6: phenylalanine 4-monooxygenase (EC 1.14.16.1). Genes: phhA (Lboz_0235, A0A0W0S1L1)
  (6R)-L-erythro-5,6,7,8-tetrahydrobiopterin + L-phenylalanine + O2 = (4aS,6R)-4a-hydroxy-L-erythro-5,6,7,8-tetrahydrobiopterin + L-tyrosine [RHEA:20273]
